D-glycero-D-manno-heptose 7-phosphate biosynthesis in Azomonas macrocytogenes

Class: Carbohydrate biosynthesis. Proteins placed by automatic annotation (unreviewed entries).

Sub-pathway: D-glycero-alpha-D-manno-heptose 7-phosphate and D-glycero-beta-D-manno-heptose 7-phosphate from sedoheptulose 7-phosphate
Step 1 of 1: D-sedoheptulose-7-phosphate isomerase (EC 5.3.1.28). Genes: gmhA (FHR87_003078, A0A839TAK5)
  2 D-sedoheptulose 7-phosphate = D-glycero-alpha-D-manno-heptose 7-phosphate + D-glycero-beta-D-manno-heptose 7-phosphate [RHEA:27489]
